Pathway: Histidine metabolism - Acinetobacter corruptisaponis
KEGG pathway acot00340
Organism: Acinetobacter corruptisaponis (Prokaryotes > Bacteria > other Gammaproteobacteria > Acinetobacter)
The steps and any description are KEGG's general ones. This genome's genes are matched to them by orthology.
Only part of this genome's gene assignments is listed here.
Class: Metabolism > Amino acid metabolism

## Histidine biosynthesis, PRPP => histidine (module M00026, complete in this genome)
(1) 5-Phospho-alpha-D-ribose 1-diphosphate <=> 1-(5-Phospho-D-ribosyl)-ATP. 1-(5-Phospho-D-ribosyl)-ATP + Diphosphate <=> ATP + 5-Phospho-alpha-D-ribose 1-diphosphate (R01071, EC 2.4.2.17). Catalysed by ATP phosphoribosyltransferase: hisG (QLH32_14380); ATP phosphoribosyltransferase regulatory subunit: QLH32_17270.
(2) 1-(5-Phospho-D-ribosyl)-ATP => Phosphoribosyl-AMP. 1-(5-Phospho-D-ribosyl)-ATP + H2O <=> Phosphoribosyl-AMP + Diphosphate (R04035, EC 3.6.1.31). Catalysed by phosphoribosyl-AMP cyclohydrolase / phosphoribosyl-ATP pyrophosphohydrolase: hisIE (QLH32_09075).
(3) Phosphoribosyl-AMP => 5-(5-Phospho-D-ribosylaminoformimino)-1-(5-phosphoribosyl)-imidazole-4-carboxamide. Phosphoribosyl-AMP + H2O <=> 5-(5-Phospho-D-ribosylaminoformimino)-1-(5-phosphoribosyl)-imidazole-4-carboxamide (R04037, EC 3.5.4.19). Catalysed by phosphoribosyl-AMP cyclohydrolase / phosphoribosyl-ATP pyrophosphohydrolase: hisIE.
(4) 5-(5-Phospho-D-ribosylaminoformimino)-1-(5-phosphoribosyl)-imidazole-4-carboxamide <=> N-(5'-Phospho-D-1'-ribulosylformimino)-5-amino-1-(5''-phospho-D-ribosyl)-4-imidazolecarboxamide (R04640, EC 5.3.1.16). Catalysed by phosphoribosylformimino-5-aminoimidazole carboxamide ribotide isomerase: hisA (QLH32_12080).
(5) N-(5'-Phospho-D-1'-ribulosylformimino)-5-amino-1-(5''-phospho-D-ribosyl)-4-imidazolecarboxamide => D-erythro-1-(Imidazol-4-yl)glycerol 3-phosphate. N-(5'-Phospho-D-1'-ribulosylformimino)-5-amino-1-(5''-phospho-D-ribosyl)-4-imidazolecarboxamide + L-Glutamine <=> D-erythro-1-(Imidazol-4-yl)glycerol 3-phosphate + 1-(5'-Phosphoribosyl)-5-amino-4-imidazolecarboxamide + L-Glutamate (R04558, EC 4.3.2.10). Catalysed by imidazole glycerol-phosphate synthase subunit HisF: hisF (QLH32_12050); imidazole glycerol-phosphate synthase subunit HisH: hisH (QLH32_12095).
(6) D-erythro-1-(Imidazol-4-yl)glycerol 3-phosphate => 3-(Imidazol-4-yl)-2-oxopropyl phosphate. D-erythro-1-(Imidazol-4-yl)glycerol 3-phosphate <=> 3-(Imidazol-4-yl)-2-oxopropyl phosphate + H2O (R03457, EC 4.2.1.19). Catalysed by imidazoleglycerol-phosphate dehydratase: hisB (QLH32_12100).
(7) 3-(Imidazol-4-yl)-2-oxopropyl phosphate <=> L-Histidinol phosphate. L-Histidinol phosphate + 2-Oxoglutarate <=> 3-(Imidazol-4-yl)-2-oxopropyl phosphate + L-Glutamate (R03243, EC 2.6.1.9). Catalysed by histidinol-phosphate aminotransferase: hisC (QLH32_14390).
(8) L-Histidinol phosphate => L-Histidinol. Reaction R03013.
(9) L-Histidinol => L-Histidinal. L-Histidinol + NAD+ <=> L-Histidinal + NADH + H+ (R03012, EC 1.1.1.23). Catalysed by histidinol dehydrogenase: hisD (QLH32_14385).
(10) L-Histidinal => L-Histidine. L-Histidinal + H2O + NAD+ <=> L-Histidine + NADH + H+ (R01163, EC 1.1.1.23). Catalysed by histidinol dehydrogenase: hisD.

## Further reactions
* L-Glutamate + L-Cysteine => gamma-L-Glutamyl-L-cysteine. ATP + L-Glutamate + L-Cysteine <=> ADP + Orthophosphate + gamma-L-Glutamyl-L-cysteine (R00894, EC 6.3.2.2). Catalysed by glutamate---cysteine ligase: gshA (QLH32_11455).
* Imidazole-4-acetaldehyde => Imidazole-4-acetate. Imidazole-4-acetaldehyde + NAD+ + H2O <=> Imidazole-4-acetate + NADH + H+ (R04065, EC 1.2.1.3). Catalysed by aldehyde dehydrogenase (NAD+): QLH32_00365.

## Modules complete in this genome
* Histidine biosynthesis, PRPP => histidine (M00026)
